Organism: Trinickia caryophylli. Proteins placed by automatic annotation (unreviewed entries).

Sub-pathway: xanthine from guanine
Step 1 of 1: guanine deaminase (EC 3.5.4.3). Genes: SAMN06295900_101573 (A0A1X7CLL9)
  guanine + H2O + H(+) = xanthine + NH4(+) [RHEA:14665]

Pathway: guanine degradation (purine metabolism) in Trinickia caryophylli.
